Pathway: Butanoate metabolism - Slackia exigua
KEGG pathway seig00650
Organism: Slackia exigua (Prokaryotes > Bacteria > Actinomycetota > Slackia)
Derived from the reference map by orthology, which does not show that the pathway is active here.
Only part of this genome's gene assignments is listed here.
Class: Metabolism > Carbohydrate metabolism

Reactions
- Pyruvate => (S)-2-Acetolactate. (S)-2-Acetolactate + CO2 <=> 2 Pyruvate (R00226, EC 2.2.1.6). Catalysed by acetolactate synthase I/III small subunit: ilvN (M1L65_00995).
- Pyruvate => Acetyl-CoA. 2 Reduced ferredoxin + Acetyl-CoA + CO2 + 2 H+ <=> 2 Oxidized ferredoxin + Pyruvate + CoA (R01196, EC 1.2.7.1). Catalysed by pyruvate-ferredoxin/flavodoxin oxidoreductase: nifJ (M1L65_05655).
